# Pertussis - Paraburkholderia phymatum
KEGG pathway bph05133
Organism: Paraburkholderia phymatum (Prokaryotes > Bacteria > Betaproteobacteria > Paraburkholderia)
Projected from a reference pathway through KEGG orthologs, so not all of it need apply to this organism.
Class: Human Diseases > Infectious disease: bacterial

[Interactions and regulation (reference wiring, genes placed by orthology)]
* Key: -> activation, -| inhibition, => induced expression, =| repressed expression, --- binding, -+- dissociation, ..> indirect effect, -/- lost interaction, ... state change.
* Bphy_4291 [fhaB] group (Bphy_4291 [fhaB], Bphy_5732 [fhaB], Bphy_7307 [fhaB], Bphy_7346 [fhaB]) is linked to Glycolipid (relation type not given)

[Genes]
* Bphy_4331: two component transcriptional regulator, LuxR family [K07690]
* Bphy_3836: secretion protein HlyD family protein [K11003]
* Bphy_3834: cyclic nucleotide-regulated ABC bacteriocin/lantibiotic exporter [K11004]
* Bphy_3453: type I secretion outer membrane protein, TolC family [K12340]
* Bphy_4291: filamentous haemagglutinin family outer membrane protein [K15125]
* Bphy_5732: filamentous haemagglutinin family outer membrane protein [K15125]
* Bphy_7307: filamentous haemagglutinin family outer membrane protein [K15125]
* Bphy_7346: filamentous haemagglutinin family outer membrane protein [K15125]
